Organism: Oropetium thomaeum
Source: MapMan bin assignment (PLAZA 5.0)

Genes assigned to this bin (2):
- Ot_Chr6_g11942
- Ot_Un198_gn40746

MapMan bin: Cell cycle organisation > mitosis and meiosis > sister chromatid separation > spindle assembly checkpoint machinery > checkpoint protein (MAD2)
Identifier: 13.3.4.5.4
Parent bin: Cell cycle organisation > mitosis and meiosis > sister chromatid separation > spindle assembly checkpoint machinery
